Organism: Armillaria gallica. Proteins placed by automatic annotation (unreviewed entries).

Member. Genes: ARMGADRAFT_1019243 (A0A2H3CMI6)
  ATP + H2O = ADP + phosphate + H(+) [RHEA:13065]
Other members. Genes: MEF1 (ARMGADRAFT_937805, A0A2H3DAZ5)

Pathway: polypeptide chain elongation (protein biosynthesis) in Armillaria gallica.
